2-deoxy-D-ribose 1-phosphate degradation in Umbelopsis isabellina

Class: Carbohydrate degradation. Proteins placed by automatic annotation (unreviewed entries).

Sub-pathway: D-glyceraldehyde 3-phosphate and acetaldehyde from 2-deoxy-alpha-D-ribose 1-phosphate
Step 2 of 2: deoxyribose-phosphate aldolase (EC 4.1.2.4). Genes: INT43_004146 (A0A8H7U7H8), INT43_001550 (A0A8H7U9T6)
  2-deoxy-D-ribose 5-phosphate = D-glyceraldehyde 3-phosphate + acetaldehyde [RHEA:12821]
